EMBL GEMs Acetobacter pasteurianus subsp ascendens LMG 1590: Pyruvate metabolism
Organism: Acetobacter pasteurianus subsp ascendens LMG 1590
13 reactions and 13 genes.
The model file names no subsystems; reactions are grouped by the subsystem or pathway that their identifiers have in BiGG, VMH, KEGG or MetaCyc, so a group may be only a fragment of its pathway.

1. Acetate kinase, EC 2.7.2.15
   Acetate + ATP ⇌ Acetyl phosphate + ADP  (cytosol)
   Genes: WP_019088432.1

2. Phosphotransacetylase, EC 2.3.1.8
   Acetyl-CoA + Phosphate ⇌ Acetyl phosphate + CoA  (cytosol)
   Genes: WP_070323182.1

3. Acetyl-CoA synthetase, EC 6.2.1.1
   Acetate + ATP + CoA → Acetyl-CoA + AMP + Diphosphate  (cytosol)
   Genes: WP_070322742.1 or WP_070323705.1

4. Succinyl-CoA:acetate CoA transferase, EC 2.8.3.18
   Acetate + Succinyl-CoA ⇌ Acetyl-CoA + Succinate  (cytosol)
   Genes: WP_070322942.1

5. Aldose reductase (acetol)
   Acetol + H+ + NADPH → (S)-Propane-1,2-diol + NADP+  (cytosol)

6. (S)-Malate:(acceptor) oxidoreductase, EC 1.1.5.4
   FAD + L-Malate → FADH2 + Oxaloacetate  (cytosol)
   Genes: WP_070324165.1

7. D-Lactaldehyde NAD+ oxidoreductase (glutathione-formylating)
   Reduced glutathione + D-Lactaldehyde + NAD+ ⇌ H+ + (R)-S-Lactoylglutathione + NADH  (cytosol)
   Genes: WP_070323054.1

8. D-lactate dehydrogenase, EC 1.1.1.28
   D-Lactate + NAD+ ⇌ H+ + NADH + Pyruvate  (cytosol)
   Genes: WP_070323472.1

9. Pyruvate flavodoxin oxidoreductase, EC 1.2.7.-, 1.2.7.1
   CoA + H+ + Pyruvate + Flavodoxin (oxidized) - obsolete → Acetyl-CoA + CO2 + Flavodoxin (reduced) - obsolete  (cytosol)
   Genes: WP_070323197.1 and WP_070323684.1

10. Pyruvate synthase
   CoA + 2 Flavodoxin semi oxidized + Pyruvate → Acetyl-CoA + CO2 + 2 Flavodoxin reduced + H+  (cytosol)
   Genes: WP_070323184.1

11. Pyruvate decarboxylase, EC 4.1.1.1
   H+ + Pyruvate → Acetaldehyde + CO2  (cytosol)
   Genes: WP_070322570.1

12. Alcohol dehydrogenase  reverse rxn  acetaldehyde   ethanol, EC 1.1.1.71
   Acetaldehyde + H+ + NADH → Ethanol + NAD+  (cytosol)
   Genes: WP_070323948.1

13. Alcohol dehydrogenase (ethanol), EC 1.1.1.71
   Ethanol + NAD+ ⇌ Acetaldehyde + H+ + NADH  (cytosol)
   Genes: WP_070323054.1 or WP_070323948.1

Genes: WP_019088432.1, WP_070322742.1, WP_070323705.1, WP_070323948.1, WP_070323054.1, WP_070324165.1, WP_070323472.1, WP_070323197.1, WP_070323684.1, WP_070323184.1, WP_070323182.1, WP_070322570.1, WP_070322942.1